A KEGG organism pathway
Organism: Labeo rohita (rohu) (Eukaryotes > Animals > Fishes > Cypriniformes) (part 1 of 2)
Projected from a reference pathway through KEGG orthologs, so not all of it need apply to this organism.

## Interactions and regulation (reference wiring, genes placed by orthology)
* Key: -> activation, -| inhibition, => induced expression, =| repressed expression, --- binding, -+- dissociation, ..> indirect effect, -/- lost interaction, ... state change.
* 3',5'-Cyclic AMP -> rapgef2a/rapgef2b; prkacba group (prkacba, prkacaa, prkacab, prkacbb)
* rapgef2a/rapgef2b -> hrasa group (hrasa, hrasb, kras, nras, rras, rras2, mrasb, mrasa, zgc:55558)
* hrasa group -> braf; raf1a/raf1b; araf
* hrasa group is linked to map3k1 (relation type not given)
* araf -> map2k1; map2k2b/map2k2a (phosphorylation)
* map2k2b/map2k2a phosphorylates mapk1/mapk3
* mapk1/mapk3 --- lamtor3
* mapk1/mapk3 phosphorylates mapta, stmn1a/stmn1b, pla2g4aa group (pla2g4aa, pla2g4ab, 127165244 [PLA2G4], 127165245 [PLA2G4], 127165246 [PLA2G4], 127157537 [PLA2G4], 127158235 [PLA2G4], 127158265 [PLA2G4], 127158631 [PLA2G4], 127158929 [PLA2G4], 127158936 [PLA2G4], 127158970 [PLA2G4], 127158974 [PLA2G4], 127179630 [PLA2G4], 127160695 [PLA2G4], 127161098 [PLA2G4]), mknk1/mknk2a/mknk2b, rps6kal group (rps6kal, rps6ka3a, rps6ka3b, rps6ka1, rps6ka2), elk1, elk4 and the complex of mycb/myca + max
* lamtor3 --- map2k1; map2k2b/map2k2a
* map2k1 phosphorylates mapk1/mapk3
* rps6kal group phosphorylates atf4a/atf4b
* mknk1/mknk2a/mknk2b phosphorylates atf4a/atf4b
* raf1a/raf1b phosphorylates map2k1 and map2k2b/map2k2a
* braf phosphorylates map2k1 and map2k2b/map2k2a
* map3k1 phosphorylates chuk/ikbkb/ikbkg, map2k4b/map2k4a, map2k1 and map2k2b/map2k2a
* chuk/ikbkb/ikbkg ..> nfkb1 group (nfkb1, rela, relb, 127175279 [NFKB2])
* map2k4b/map2k4a --- mapk8ip3; crk/crkl; flna; arrb1/arrb2a/arrb2b
* map2k4b/map2k4a phosphorylates mapk8b group (mapk8b, mapk9, mapk8a, mapk10)
* mapk8ip3 --- map3k1
* mapk8b group --- mapk8ip3; crk/crkl
* mapk8b group phosphorylates june group (june, jun, fosaa, fosab, si:ch211-153j24.3), jund, elk1 and tp53/127160767 [TP53]
* mapk8b group -| nfatc1; nfatc3b/nfatc3a (phosphorylation)
* prkacba group phosphorylates rap1aa/rap1ab/rap1b
* rap1aa/rap1ab/rap1b -> braf
* Diacylglycerol -> prkcaa group (prkcaa, prkcab, prkcbb, prkcba, prkcg); prkacba group
* prkcaa group phosphorylates hrasa group and raf1a/raf1b
* cacna1aa group (cacna1aa, cacna1ab, cacna1ba, cacna1bb, cacna1c, cacna1db, cacna1da, cacna1eb, cacna1ea, cacna1fb, cacna1fa, cacna1g, cacna1ha, cacna1ia, cacna1sa, cacna1sb, cacna2d1a, cacna2d2b, cacna2d2a, cacna2d3a, cacna2d3, cacna2d4a, cacna2d4b, cacnb1, cacnb2a, cacnb3a, cacnb3b, cacnb4a, cacnb4b, cacng1a, cacng1b, cacng2b, cacng2a, cacng3a, cacng3b, cacng4b, cacng4a, cacng5a, cacng5b, cacng6b, cacng6a, cacng7a, cacng7b, cacng8a, cacng8b, 127166296 [CACNA1I], 127180851 [CACNA2D1]) is linked to rasgrf1/rasgrf2b/rasgrf2a and rasgrp4 group (rasgrp4, rasgrp2, rasgrp3, 127168114 [RASGRP2]) via Calcium cation
* rasgrp4 group -> hrasa group
* rasgrf1/rasgrf2b/rasgrf2a -> hrasa group
* egf group (egf, tgfa, fgf1a, fgf1b, fgf2, fgf24, fgf18a, fgf22, fgf20b, fgf6b, fgf16, fgf5, fgf10b, fgf8b, fgf6a, fgf18b, fgf7, fgf20a, fgf4, fgf10a, fgf3, fgf8a, fgf17, fgf19, fgf21, fgf23, ngfa, ngfb, bdnf, ntf3, insb, ins, igf1, igf2b, igf2a, pdgfbb, pdgfaa, pdgfab, pdgfba, pdgfc, pdgfd, csf1a, kitlgb, kitlga, vegfab, vegfaa, pgfb, pgfa, vegfc, vegfd, hgfa, hgfb, angpt1, angpt2b, angpt2a, efna1a, efna5b, efna2a, efna1b, efna3b, efna5a, efna3a, gdnfb, gdnfa, nrtn, 127156480 [FGF23], 127163542 [INS], 127178517 [ANGPT1], 127173048 [EFNA], si:dkey-246i14.3, 127175538 [NRTN], 127153358 [ARTN], 127166258 [ARTN], 127154004 [PSPN]) -> egfra group (egfra, erbb2, erbb3b, erbb3a, erbb4a, fgfr1b, fgfr1a, fgfr2, fgfr3, fgfr4, nradd, ngfrb, ngfra, ntrk1, ntrk2b, ntrk2a, insrb, insra, igf1rb, igf1ra, pdgfra, pdgfrb, csf1ra, csf1rb, kitb, kita, flt3, kdrl, flt1, flt4, kdr, met, tek, epha2b, epha2a, ret, 127156110 [EGFR], 127170958 [ERBB4], si:ch73-383l1.1)
* gna12a/gng12b/gng12a -> rasa2
* rasa2 -| hrasa group
* sos1/sos2 --- grb2a/grb2b
* sos1/sos2 -> hrasa group
* grb2a/grb2b --- egfra group
* nf1a/nf1b -| hrasa group
* rasa1a/rasa1b -| hrasa group
* ptprr group (ptprr, ptpn5, dusp3b, dusp3a) -| mapk1/mapk3 (dephosphorylation)
* dusp1 group (dusp1, dusp5, dusp16, dusp2, dusp8a, dusp7, dusp4, dusp6, dusp10) -| mapk1/mapk3 (dephosphorylation)
* hsc70 group (hsc70, hspa8b, hspa8, hspa1b, 127158896 [HSPA1_6_8], 127158906 [HSPA1_6_8], 127163081 [HSPA1_6_8], 127163131 [HSPA1_6_8]) -| mapk8b group
* ppp3cb group (ppp3cb, ppp3cca, ppp3ccb, ppp3ca, ppp3r1b, ppp3r1a, 127168857 [PPP3C]) dephosphorylates nfatc1 and nfatc3b/nfatc3a
* the complex of srfa/srfb + elk4 + elk1 => fosaa/fosab/si:ch211-153j24.3
* srfa/srfb --- elk1; elk4
* rac1a group (rac1a, rac1b, cdc42l2, cdc42l, cdc42, rac2, rac3b, rac3a, 127164254 [RAC1], 127178200 [RAC1], 127158366 [RAC1], 127168243 [RAC1]) -> map3k1; pak1/pak2b/pak2a
* pak1/pak2b/pak2a phosphorylates map3k2/map3k22/map3k3
* si:zfos-2326c3.2/127162852 [MAP4K4] phosphorylates map3k1
* map4k3a/map4k3b phosphorylates map3k1
* map3k9/map3k10/map3k21 phosphorylates map2k7
* map2k7 --- mapk8ip3
* map2k7 phosphorylates mapk8b group
* map3k8 phosphorylates map3k14b/map3k14a, chuk/ikbkb/ikbkg, map2k1 and map2k2b/map2k2a
* map3k14b/map3k14a ..> nfkb1 group
* map3k14b/map3k14a phosphorylates chuk/ikbkb/ikbkg
* ppm1na group (ppm1na, ppm1aa, ppm1nb, ppm1ab) -| map2k6; map2k7; map2k4b/map2k4a (dephosphorylation)
* map2k6 phosphorylates mapk14b group (mapk14b, mapk12b, mapk11, mapk12a, mapk13, mapk14a, zgc:171775)
* mapk14b group phosphorylates atf2, elk1, tp53/127160767 [TP53], elk4, ddit3, max, mef2cb/mef2ca, mapkapk5, mapkapk2b/mapkapk2a/mapkapk3, rps6ka5/rps6ka4 and cdc25b
* rps6ka5/rps6ka4 phosphorylates atf4a/atf4b
* mapkapk2b/mapkapk2a/mapkapk3 phosphorylates hspb1 and atf4a/atf4b
* mapkapk5 phosphorylates hspb1
* mapk8ip1a/mapk8ip1b/mapk8ip2 --- mapk8b group; map2k7; 127168741 [MAP3K11]
* 127168741 [MAP3K11] --- mapk8ip3
* 127168741 [MAP3K11] phosphorylates map2k7
* dusp5 group (dusp5, dusp16, dusp2, dusp8a, dusp7, dusp4, dusp10) -| mapk8b group; mapk14b group (dephosphorylation)
* mecom -| mapk8b group
* tnfa -> tnfrsf1a
* tnfrsf1a is linked to tradd (relation type not given)
* tradd -> traf2b/traf2a/127166047 [TRAF2]
* tradd -> casp3a/casp3b/127176488 [CASP3] (indirect effect)
* casp3a/casp3b/127176488 [CASP3] -> stk3; pak1/pak2b/pak2a; map3k1
* traf2b/traf2a/127166047 [TRAF2] -> map4k6/map4k2; map3k5/si:ch211-1i11.3; map3k1; tab1
* tab1 -> map3k7
* map3k7 phosphorylates map3k14b/map3k14a, chuk/ikbkb/ikbkg, map2k6 and nlk2/nlk1
* map3k5/si:ch211-1i11.3 phosphorylates map2k6
* il1b -> zmp:0000000936/il1rl2/127176949 [IL1RAP]
* zmp:0000000936/il1rl2/127176949 [IL1RAP] -> myd88
* myd88 -> irak1/irak4
* irak1/irak4 -> traf6 (indirect effect)
* traf6 --- tab1
* faslg -> 127179636 [TNFRSF6]/127179732 [TNFRSF6]
* 127179636 [TNFRSF6]/127179732 [TNFRSF6] -> daxx
* daxx -> map3k5/si:ch211-1i11.3
* tgfb1a group (tgfb1a, tgfb1b, tgfb5, tgfb2, tgfb3) -> tgfbr2l group (tgfbr2l, tgfbr2b, tgfbr1b, tgfbr1a)
* tgfbr2l group -> daxx
* map3k12/map3k13 phosphorylates map2k7
* map3k20a/127167429 [ZAK] phosphorylates map2k7
* akt2l group (akt2l, akt3b, akt1, akt2, akt3a, 127151836 [AKT]) -| map3k5/si:ch211-1i11.3; map2k4b/map2k4a (phosphorylation)
* ptprr group -| mapk8b group; mapk14b group (dephosphorylation)
* gadd45ga group (gadd45ga, gadd45aa, gadd45ba, gadd45ab, gadd45bb, gadd45gb.1) -> map3k4
* map3k4 -> map2k6 (phosphorylation)
* tab2 --- traf6
* tab2 -> map3k7
* ecsit --- traf6
* taok1a group (taok1a, taok3a, taok3b, taok2b, taok2a, taok1b) -> map2k6 (phosphorylation)
* ppm1bb/ppm1ba -| map3k7 (dephosphorylation)
* ppp5c -| map3k5/si:ch211-1i11.3 (dephosphorylation)
* map2k5 phosphorylates mapk7
* mapk7 phosphorylates nr4a1

## Genes
* cacna1aa (127157773): voltage-dependent P/Q-type calcium channel subunit alpha-1A isoform X1 [K04344]
* cacna1ab (127173546): calcium channel, voltage-dependent, P/Q type, alpha 1A subunit, b isoform X1 [K04344]
* cacna1ba (127164861): calcium channel, voltage-dependent, N type, alpha 1B subunit, a isoform X1 [K04849]
* cacna1bb (127152709): probable voltage-dependent N-type calcium channel subunit alpha-1B isoform X1 [K04849]
* cacna1c (127164112): voltage-dependent L-type calcium channel subunit alpha-1C isoform X1 [K04850]
* cacna1db (127170043): LOW QUALITY PROTEIN: voltage-dependent L-type calcium channel subunit alpha-1D [K04851]
* cacna1da (127172762): calcium channel, voltage-dependent, L type, alpha 1D subunit, a isoform X1 [K04851]
* cacna1eb (127173082): LOW QUALITY PROTEIN: voltage-dependent R-type calcium channel subunit alpha-1E [K04852]
* cacna1ea (127169379): voltage-dependent R-type calcium channel subunit alpha-1E isoform X1 [K04852]
* cacna1fb (127169880): LOW QUALITY PROTEIN: calcium channel, voltage-dependent, L type, alpha 1F subunit [K04853]
* cacna1fa (127169482): voltage-dependent L-type calcium channel subunit alpha-1F [K04853]
* cacna1g (127173926): voltage-dependent T-type calcium channel subunit alpha-1G isoform X1 [K04854]
* cacna1ha (127160751): voltage-dependent T-type calcium channel subunit alpha-1H isoform X1 [K04855]
* 127166296: LOW QUALITY PROTEIN: voltage-dependent T-type calcium channel subunit alpha-1I-like [K04856]
* cacna1ia (127163056): LOW QUALITY PROTEIN: voltage-dependent T-type calcium channel subunit alpha-1I [K04856]
* cacna1sa (127162533): calcium channel, voltage-dependent, L type, alpha 1S subunit, a isoform X1 [K04857]
* cacna1sb (127169628): calcium channel, voltage-dependent, L type, alpha 1S subunit, b [K04857]
* cacna2d1a (127163798): voltage-dependent calcium channel subunit alpha-2/delta-1a isoform X1 [K04858]
* 127180851: voltage-dependent calcium channel subunit alpha-2/delta-1 [K04858]
* cacna2d2b (127153415): voltage-dependent calcium channel subunit alpha-2/delta-2b [K04859]
* cacna2d2a (127166463): voltage-dependent calcium channel subunit alpha-2/delta-2a [K04859]
* cacna2d3a (127170044): LOW QUALITY PROTEIN: voltage-dependent calcium channel subunit alpha-2/delta-3 [K04860]
* cacna2d3 (127172721): voltage-dependent calcium channel subunit alpha-2/delta-3 isoform X1 [K04860]
* cacna2d4a (127164114): voltage-dependent calcium channel subunit alpha-2/delta-4 isoform X1 [K04861]
* cacna2d4b (127156764): voltage-dependent calcium channel subunit alpha-2/delta-4 [K04861]
* cacnb1 (127162534): voltage-dependent L-type calcium channel subunit beta-1 isoform X1 [K04862]
* cacnb2a (127167968): voltage-dependent L-type calcium channel subunit beta-2a isoform X1 [K04863]
* cacnb3a (127154640): voltage-dependent L-type calcium channel subunit beta-3a isoform X1 [K04864]
* cacnb3b (127154868): voltage-dependent L-type calcium channel subunit beta-4 isoform X1 [K04864]
* cacnb4a (127171005): voltage-dependent L-type calcium channel subunit beta-4a isoform X1 [K04865]
* cacnb4b (127166856): voltage-dependent L-type calcium channel subunit beta-4b isoform X1 [K04865]
* cacng1a (127166317): calcium channel, voltage-dependent, gamma subunit 1a [K04866]
* cacng1b (127157976): voltage-dependent calcium channel gamma-1 subunit [K04866]
* cacng2b (127166986): calcium channel, voltage-dependent, gamma subunit 2b [K04867]
* cacng2a (127163175): calcium channel, voltage-dependent, gamma subunit 2a [K04867]
* cacng3a (127168517): voltage-dependent calcium channel gamma-3 subunit [K04868]
* cacng3b (127162928): voltage-dependent calcium channel gamma-3 subunit [K04868]
* cacng4b (127163549): calcium channel, voltage-dependent, gamma subunit 4b [K04869]
* cacng4a (127166436): voltage-dependent calcium channel gamma-4 subunit [K04869]
* cacng5a (127166437): calcium channel, voltage-dependent, gamma subunit 5a [K04870]
* cacng5b (127162581): voltage-dependent calcium channel gamma-5 subunit [K04870]
* cacng6b (127178850): voltage-dependent calcium channel gamma-6 subunit [K04871]
* cacng6a (127181416): calcium channel, voltage-dependent, gamma subunit 6a isoform X1 [K04871]
* cacng7a (127182031): calcium channel, voltage-dependent, gamma subunit 7a [K04872]
* cacng7b (127179036): voltage-dependent calcium channel gamma-7 subunit [K04872]
* cacng8a (127182336): calcium channel, voltage-dependent, gamma subunit 8a [K04873]
* cacng8b (127178783): voltage-dependent calcium channel gamma-4 subunit [K04873]
* prkacba (127172869): protein kinase, cAMP-dependent, catalytic, beta a [K04345; EC 2.7.11.11]
* prkacaa (127159391): protein kinase, cAMP-dependent, catalytic, alpha, genome duplicate a isoform X1 [K04345; EC 2.7.11.11]
* prkacab (127168154): cAMP-dependent protein kinase catalytic subunit alpha [K04345; EC 2.7.11.11]
* prkacbb (127180703): protein kinase, cAMP-dependent, catalytic, beta b isoform X1 [K04345; EC 2.7.11.11]
* prkcaa (127166764): LOW QUALITY PROTEIN: protein kinase C, alpha, a [K02677; EC 2.7.11.13]
* prkcab (127163386): LOW QUALITY PROTEIN: protein kinase C alpha type [K02677; EC 2.7.11.13]
* prkcbb (127160219): protein kinase C beta type isoform X1 [K19662; EC 2.7.11.13]
* prkcba (127163312): protein kinase C, beta a isoform X1 [K19662; EC 2.7.11.13]
* prkcg (127178761): protein kinase C alpha type [K19663; EC 2.7.11.13]
* gna12a (127160470): guanine nucleotide-binding protein subunit alpha-12a [K04346]
* gng12b (127166739): guanine nucleotide-binding protein G(I)/G(S)/G(O) subunit gamma-12 [K04347]
* gng12a (127152626): guanine nucleotide-binding protein G(I)/G(S)/G(O) subunit gamma-12a [K04347]
* ppp3cb (127175900): serine/threonine-protein phosphatase 2B catalytic subunit beta isoform isoform X1 [K04348; EC 3.1.3.16]
* ppp3cca (127165049): LOW QUALITY PROTEIN: protein phosphatase 3, catalytic subunit, gamma isozyme, a [K04348; EC 3.1.3.16]
* ppp3ccb (127171792): protein phosphatase 3, catalytic subunit, gamma isozyme, b isoform X1 [K04348; EC 3.1.3.16]
* ppp3ca (127152224): serine/threonine-protein phosphatase 2B catalytic subunit alpha isoform isoform X1 [K04348; EC 3.1.3.16]
* 127168857: protein phosphatase 3 catalytic subunit alpha isoform X1 [K04348; EC 3.1.3.16]
* ppp3r1b (127152322): calcineurin subunit B type 1b [K06268]
* ppp3r1a (127175128): calcineurin subunit B type 1 [K06268]
* rasgrf1 (127180577): ras-specific guanine nucleotide-releasing factor 1 [K04349]
* rasgrf2b (127164801): ras-specific guanine nucleotide-releasing factor 2 isoform X1 [K12326]
* rasgrf2a (127172002): ras-specific guanine nucleotide-releasing factor 2 isoform X1 [K12326]
* rasgrp4 (127180619): RAS guanyl-releasing protein 4 isoform X1 [K04350]
* 127168114: RAS guanyl-releasing protein 2 [K12361]
* rasgrp2 (127152742): RAS guanyl-releasing protein 2 [K12361]
* rasgrp3 (127179330): ras guanyl-releasing protein 3 [K12362]
* rapgef2a (127163628): rap guanine nucleotide exchange factor 2 isoform X1 [K08018]
* rapgef2b (127176523): rap guanine nucleotide exchange factor 2 isoform X1 [K08018]
* nf1a (127176774): neurofibromin isoform X1 [K08052]
* nf1b (127172108): LOW QUALITY PROTEIN: neurofibromin [K08052]
* rasa1a (127165032): ras GTPase-activating protein 1 isoform X1 [K04352]
* rasa1b (127172464): ras GTPase-activating protein 1 [K04352]
* rasa2 (127180325): ras GTPase-activating protein 2 [K08053]
* rap1aa (127169813): RAP1A, member of RAS oncogene family a [K04353]
* rap1ab (127173149): ras-related protein rap1ab [K04353]
* rap1b (127163881): ras-related protein Rap-1b [K07836]
* egf (127175864): pro-epidermal growth factor [K04357]
* tgfa (127166375): protransforming growth factor alpha isoform X1 [K08774]
* fgf1a (127176456): putative fibroblast growth factor 1 [K18496]
* fgf1b (127152732): fibroblast growth factor 1b [K18496]
* fgf2 (127176164): fibroblast growth factor 2 [K18497]
* fgf24 (127175796): fibroblast growth factor 24 isoform X1 [K04358]
* fgf18a (127175978): fibroblast growth factor 18a isoform X1 [K04358]
* fgf22 (127153769): fibroblast growth factor 22 [K04358]
* fgf20b (127176067): fibroblast growth factor 20b [K04358]
* fgf6b (127164486): fibroblast growth factor 6b [K04358]
* fgf16 (127176482): fibroblast growth factor 16 [K04358]
* fgf5 (127164903): fibroblast growth factor 5 [K04358]
* fgf10b (127165580): fibroblast growth factor 10b [K04358]
* fgf8b (127171948): fibroblast growth factor 8b isoform X1 [K04358]
* fgf6a (127156481): fibroblast growth factor 6a [K04358]
* fgf18b (127172475): fibroblast growth factor 18b [K04358]
* fgf7 (127157456): fibroblast growth factor 7 [K04358]
* fgf20a (127168077): fibroblast growth factor 20a [K04358]
* fgf4 (127168485): fibroblast growth factor 4 [K04358]
* fgf10a (127152264): fibroblast growth factor 10a [K04358]
* fgf3 (127168576): fibroblast growth factor 3 [K04358]
* fgf8a (127174689): LOW QUALITY PROTEIN: fibroblast growth factor 8 [K04358]
* fgf17 (127169363): fibroblast growth factor 17 isoform X1 [K04358]
* fgf19 (127167790): fibroblast growth factor 19 [K22603]
* fgf21 (127163180): fibroblast growth factor 21 [K22429]
* fgf23 (127164405): fibroblast growth factor 23 [K22428]
* 127156480: uncharacterized protein LOC127156480 [K22428]
* ngfa (127154738): neurotrophin-7 [K02582]
* ngfb (127167070): nerve growth factor isoform X1 [K02582]
* bdnf (127168692): brain-derived neurotrophic factor isoform X1 [K04355]
* ntf3 (127163672): neurotrophin-3 [K04356]
* 127163542: insulin [K04526]
* insb (127176089): preproinsulin b [K04526]
* ins (127164980): insulin [K04526]
* igf1 (127164105): insulin-like growth factor I isoform X1 [K05459]
* igf2b (127156959): insulin-like growth factor 2b [K13769]
* igf2a (127168478): insulin-like growth factor 2a [K13769]
* pdgfbb (127162991): uncharacterized protein pdgfbb [K04359]
* pdgfaa (127153154): platelet-derived growth factor alpha polypeptide a isoform X1 [K04359]
* pdgfab (127163317): platelet-derived growth factor alpha polypeptide b isoform X1 [K04359]
* pdgfba (127153680): uncharacterized protein si:ch211-79m20.1 [K17386]
* pdgfc (127176608): platelet-derived growth factor C [K05450]
* pdgfd (127177739): platelet-derived growth factor D isoform X1 [K05450]
* csf1a (127173125): macrophage colony-stimulating factor 1a [K05453]
* kitlgb (127164306): kit ligand b [K05461]
* kitlga (127156943): kit ligand a [K05461]
* vegfab (127163886): vascular endothelial growth factor Ab isoform X1 [K05448]
* vegfaa (127178380): vascular endothelial growth factor A-A isoform X1 [K05448]
* pgfb (127179376): placenta growth factor [K16859]
* pgfa (127183387): snake venom vascular endothelial growth factor toxin HF [K16859]
* vegfc (127172427): LOW QUALITY PROTEIN: vascular endothelial growth factor C [K05449]
* vegfd (127173537): vascular endothelial growth factor D isoform X1 [K05449]
* hgfa (127163750): hepatocyte growth factor a [K05460]
* hgfb (127180854): hepatocyte growth factor [K05460]
* angpt1 (127181901): angiopoietin-1 [K05465]
* 127178517: angiopoietin-1 isoform X1 [K05465]
* angpt2b (127182025): angiopoietin-2b isoform X1 [K05466]
* angpt2a (127175578): angiopoietin-2a [K05466]
* efna1a (127181807): ephrin-A1a [K05462]
* efna5b (127170234): ephrin-A5b isoform X1 [K05462]
* efna2a (127155159): ephrin-A2 isoform X1 [K05462]
* efna1b (127178076): ephrin-A1b [K05462]
* efna3b (127178078): ephrin-A3b [K05462]
* 127173048: ephrin-A2 [K05462]
* si:dkey-246i14.3 (127179140): ephrin-A4 isoform X1 [K05462]
* efna5a (127152350): ephrin-A5b [K05462]
* efna3a (127181304): LOW QUALITY PROTEIN: ephrin-A3 [K05462]
* gdnfb (127165141): glial cell line-derived neurotrophic factor [K05452]
* gdnfa (127171696): glial cell line-derived neurotrophic factor [K05452]
* nrtn (127172717): neurturin [K25414]
* 127175538: glial cell line-derived neurotrophic factor [K25414]
* 127153358: LOW QUALITY PROTEIN: uncharacterized protein LOC127153358 [K25415]
* 127166258: neurturin [K25415]
* 127154004: persephin [K25416]
* egfra (127176285): epidermal growth factor receptor [K04361; EC 2.7.10.1]
* 127156110: epidermal growth factor receptor [K04361; EC 2.7.10.1]
* erbb2 (127173720): receptor tyrosine-protein kinase erbB-2 [K05083; EC 2.7.10.1]
* erbb3b (127154870): receptor tyrosine-protein kinase erbB-3b [K05084; EC 2.7.10.1]
* erbb3a (127166958): receptor tyrosine-protein kinase erbB-3a isoform X1 [K05084; EC 2.7.10.1]
* erbb4a (127170185): receptor tyrosine-protein kinase erbB-4 [K05085; EC 2.7.10.1]
* 127170958: receptor tyrosine-protein kinase erbB-4 isoform X1 [K05085; EC 2.7.10.1]
* si:ch73-383l1.1 (127161874): receptor tyrosine-protein kinase erbB-4 [K05085; EC 2.7.10.1]
* fgfr1b (127172252): LOW QUALITY PROTEIN: fibroblast growth factor receptor 1b [K04362; EC 2.7.10.1]
* fgfr1a (127169481): fibroblast growth factor receptor 1-A isoform X1 [K04362; EC 2.7.10.1]
* fgfr2 (127175355): fibroblast growth factor receptor 2 isoform X1 [K05093; EC 2.7.10.1]
* fgfr3 (127175122): LOW QUALITY PROTEIN: fibroblast growth factor receptor 3 [K05094; EC 2.7.10.1]
* fgfr4 (127152664): fibroblast growth factor receptor 4 [K05095; EC 2.7.10.1]
* nradd (127177942): tumor necrosis factor receptor superfamily member 16 [K02583]
* ngfrb (127174343): nerve growth factor receptor b isoform X1 [K02583]
* ngfra (127163096): tumor necrosis factor receptor superfamily member 16 [K02583]
* ntrk1 (127178297): high affinity nerve growth factor receptor isoform X1 [K03176; EC 2.7.10.1]
* ntrk2b (127165292): neurotrophic tyrosine kinase, receptor, type 2b [K04360; EC 2.7.10.1]
* ntrk2a (127169494): neurotrophic tyrosine kinase, receptor, type 2a isoform X1 [K04360; EC 2.7.10.1]
* insrb (127153917): insulin receptor b [K04527; EC 2.7.10.1]
* insra (127175297): insulin receptor a [K04527; EC 2.7.10.1]
* igf1rb (127167905): LOW QUALITY PROTEIN: insulin-like growth factor 1b receptor [K05087; EC 2.7.10.1]
* igf1ra (127180463): insulin-like growth factor 1a receptor [K05087; EC 2.7.10.1]
* pdgfra (127183147): platelet-derived growth factor receptor alpha [K04363; EC 2.7.10.1]

The pathway described above: MAPK signaling pathway - Labeo rohita (rohu)
KEGG pathway lroh04010
Class: Environmental Information Processing > Signal transduction

The mitogen-activated protein kinase (MAPK) cascade is a highly conserved module that is involved in various cellular functions, including cell proliferation, differentiation and migration. Mammals express at least four distinctly regulated groups of MAPKs, extracellular signal-related kinases (ERK)-1/2, Jun amino-terminal kinases (JNK1/2/3), p38 proteins (p38alpha/beta/gamma/delta) and ERK5, that are activated by specific MAPKKs: MEK1/2 for ERK1/2, MKK3/6 for the p38, MKK4/7 (JNKK1/2) for the JNKs, and MEK5 for ERK5. Each MAPKK, however, can be activated by more than one MAPKKK, increasing the complexity and diversity of MAPK signalling. Presumably each MAPKKK confers responsiveness to distinct stimuli. For example, activation of ERK1/2 by growth factors depends on the MAPKKK c-Raf, but other MAPKKKs may activate ERK1/2 in response to pro-inflammatory stimuli.
